# Vesicle trafficking > Golgi-ER retrograde trafficking > vesicle tethering > COG tethering complex > component COG8

Organism: Triticum turgidum
Source: MapMan bin assignment (PLAZA 5.0)

Genes assigned to this bin (2):
- TRITD5Bv1G048250
- TRITD5Av1G052480

Identifier: 22.2.3.1.8
Parent bin: Vesicle trafficking > Golgi-ER retrograde trafficking > vesicle tethering > COG tethering complex
